Acidovorax sp. GBBC 712

Carbohydrate-active enzymes of this genome, by CAZy family (locus or protein name [GenBank protein]).
Taxonomy ID: 2940491
Lineage: cellular organisms; Bacteria; Pseudomonadati; Pseudomonadota; Betaproteobacteria; Burkholderiales; Comamonadaceae; Acidovorax; unclassified Acidovorax
Glycoside Hydrolases (GH) in 32 proteins; GlycosylTransferases (GT) in 43 proteins; Polysaccharide Lyases (PL) in 3 proteins; Carbohydrate Esterases (CE) in 3 proteins; Carbohydrate-Binding Modules (CBM) in 12 proteins

GH3 (1): M5C94_06145 (NagZ) [WCM79885.1]
GH5 (1): M5C94_12575 [WCM81059.1]
GH5+CBM2 (1): M5C94_16095 [WCM77039.1]
GH10 (1): M5C94_18470 [WCM77493.1]
GH13 (2): M5C94_16490 (TreS) [WCM77116.1]; M5C94_16485 [WCM77115.1]
GH15 (1): M5C94_21400 [WCM81267.1]
GH18 (1): M5C94_17430 [WCM77297.1]
GH19 (1): M5C94_01265 [WCM78952.1]
GH23 (4): M5C94_06860 [WCM80018.1]; M5C94_21360 [WCM78032.1]; M5C94_12265 [WCM81004.1]; M5C94_02765 [WCM79240.1]
GH23+CBM50 (1): M5C94_13445 [WCM76549.1]
GH37 (1): M5C94_15965 (TreF) [WCM77013.1]
GH73 (1): M5C94_22670 (FlgJ) [WCM78272.1]
GH77+GH13 (1): M5C94_12310 [WCM81011.1]
GH98+CBM35 (1): M5C94_21985 [WCM78148.1]
GH102 (1): M5C94_24075 [WCM78532.1]
GH103 (2): M5C94_15670 (MltB) [WCM76956.1]; M5C94_10895 [WCM80744.1]
GH135 (2): M5C94_05070 [WCM79677.1]; M5C94_05075 [WCM79678.1]
GH166+CE21 (1): M5C94_05110 [WCM79685.1]
GH186 (1): M5C94_00915 [WCM78884.1]
GHnc (3): M5C94_05805 [WCM79819.1]; M5C94_11115 [WCM80788.1]; M5C94_09610 (MltG) [WCM80512.1]
GT1 (1): M5C94_24130 [WCM78541.1]
GT2 (8): M5C94_07025 [WCM80050.1]; M5C94_06600 (fragment) [WCM81141.1]; M5C94_02890 [WCM79265.1]; M5C94_01655 [WCM79029.1]; M5C94_22555 [WCM78250.1]; M5C94_20875 [WCM77940.1]; M5C94_04040 (MdoH) [WCM79483.1]; M5C94_21025 (fragment) [WCM77969.1]
GT2+GTnc (1): M5C94_21030 [WCM77970.1]
GT4 (10): M5C94_01650 [WCM79028.1]; M5C94_05565 [WCM79773.1]; M5C94_04685 [WCM79604.1]; M5C94_05085 (PelF) [WCM79680.1]; M5C94_04700 [WCM79607.1]; M5C94_05585 [WCM79777.1]; M5C94_04675 [WCM79602.1]; M5C94_06180 [WCM79891.1]; M5C94_04670 [WCM79601.1]; M5C94_06195 [WCM79894.1]
GT4+GT2 (1): M5C94_04705 [WCM81125.1]
GT5 (1): M5C94_12305 (GlgA) [WCM81010.1]
GT19 (1): M5C94_09355 (LpxB) [WCM80471.1]
GT20 (2): M5C94_21405 (OtsA) [WCM78039.1]; M5C94_16260 [WCM77072.1]
GT26 (1): M5C94_05570 [WCM79774.1]
GT28 (1): M5C94_03795 (MurG) [WCM79437.1]
GT30 (1): M5C94_12905 [WCM81200.1]
GT51 (4): M5C94_16840 (PbpC) [WCM77183.1]; M5C94_04865 [WCM79639.1]; M5C94_14455 [WCM81213.1]; M5C94_03890 (MtgA) [WCM79454.1]
GT104 (1): M5C94_08785 (EarP) [WCM80363.1]
GT119 (2): M5C94_03790 (FtsW) [WCM79436.1]; M5C94_03920 (RodA) [WCM79460.1]
GT121 (1): M5C94_01645 [WCM79027.1]
GTnc (5): M5C94_01640 [WCM79026.1]; M5C94_04695 [WCM79606.1]; M5C94_01660 [WCM79030.1]; M5C94_00615 [WCM78825.1]; M5C94_13255 [WCM76511.1]
PL1 (1): M5C94_17375 [WCM77286.1]
PL3 (2): M5C94_04255 [WCM79521.1]; M5C94_02660 [WCM79220.1]
CE4 (1): M5C94_05600 (PuuE) [WCM79780.1]
CE11 (1): M5C94_03825 (LpxC) [WCM79442.1]
CBM32 (1): M5C94_13180 [WCM76496.1]
CBM48+GH13 (3): M5C94_12315 (TreZ) [WCM81012.1]; M5C94_12320 (GlgX) [WCM81013.1]; M5C94_16480 (GlgB) [WCM77114.1]
CBM50 (3): M5C94_21165 (LysM) [WCM77996.1]; M5C94_24285 [WCM78572.1]; M5C94_07400 [WCM80114.1]
CBM63+CBM2 (1): M5C94_09705 [WCM80529.1]